UDP-alpha-D-xylose biosynthesis in Roseivirga seohaensis subsp. aquiponti

Class: Nucleotide-sugar biosynthesis. Proteins placed by automatic annotation (unreviewed entries).

Other members. Genes: OB69_02935 (A0A0L8AP65)
